N-acetylmuramate degradation in Devosia lucknowensis

Class: Amino-sugar metabolism. Proteins placed by automatic annotation (unreviewed entries).

Member: N-acetylmuramic acid 6-phosphate etherase (EC 4.2.1.126). Genes: murQ (SAMN06295905_2625, A0A1Y6G9H3)
  N-acetyl-D-muramate 6-phosphate + H2O = N-acetyl-D-glucosamine 6-phosphate + (R)-lactate [RHEA:26410]
